MapMan bin: RNA processing > organelle machinery > pre-mRNA splicing > mitochondrial RNA splicing > splicing factor (MTL1)
Species: Schrenkiella parvula
Database: MapMan bin assignment (PLAZA 5.0)
Identifier: 16.11.4.2.5
Parent bin: RNA processing > organelle machinery > pre-mRNA splicing > mitochondrial RNA splicing

Genes assigned to this bin (1):
- Sp2g27380
